A KEGG organism pathway
Organism: Nordella sp. HKS 07 (Prokaryotes > Bacteria > Alphaproteobacteria > Nordella)
Projected from a reference pathway through KEGG orthologs, so not all of it need apply to this organism.

[Reactions]
* 2-Hydroxy-2,4-pentadienoate => 4-Hydroxy-2-oxopentanoate. 2-Hydroxy-2,4-pentadienoate + H2O <=> 4-Hydroxy-2-oxopentanoate (R02601, EC 4.2.1.80). Catalysed by 2-keto-4-pentenoate hydratase: G5V57_02715.
* 4-Methylcatechol => 2-Hydroxy-5-methyl-cis,cis-muconic semialdehyde. 4-Methylcatechol + Oxygen <=> 2-Hydroxy-5-methyl-cis,cis-muconic semialdehyde (R05295, EC 1.13.11.2). Catalysed by catechol 2,3-dioxygenase: G5V57_05625.
* 2-Hydroxy-5-methyl-cis,cis-muconate <=> 2-Oxo-5-methyl-cis-muconate (R05389, EC 5.3.2.6). Catalysed by 4-oxalocrotonate tautomerase: G5V57_01320, G5V57_10110.
* 2,3-Dihydroxytoluene => 2-Hydroxy-6-keto-2,4-heptadienoate. 2,3-Dihydroxytoluene + Oxygen <=> 2-Hydroxy-6-keto-2,4-heptadienoate (R04089, EC 1.13.11.2). Catalysed by catechol 2,3-dioxygenase: G5V57_05625.

The pathway described above: Xylene degradation - Nordella sp. HKS 07
KEGG pathway noh00622
Class: Metabolism > Xenobiotics biodegradation and metabolism
